Organism: Fusarium culmorum. Proteins placed by automatic annotation (unreviewed entries).

Sub-pathway: 2-oxobutanoate from L-threonine
Step 1 of 1: threonine ammonia-lyase (EC 4.3.1.19). Genes: FCULG_00002909 (A0A2T4H7U4)
  L-threonine = 2-oxobutanoate + NH4(+) [RHEA:22108]

Sub-pathway: L-isoleucine from 2-oxobutanoate
Step 1 of 4: acetolactate synthase (EC 2.2.1.6). Genes: FCULG_00003768 (A0A2T4H972)
  2 pyruvate + H(+) = (2S)-2-acetolactate + CO2 [RHEA:25249]
Step 2 of 4: ketol-acid reductoisomerase (NADP(+)) (EC 1.1.1.86); ketol-acid reductoisomerase [NAD(P)(+)] (EC 1.1.1.383). Genes: FCULG_00009586 (A0A2T4GI95)
  (2R)-2,3-dihydroxy-3-methylbutanoate + NADP(+) = (2S)-2-acetolactate + NADPH + H(+) [RHEA:22068]
  (2R,3R)-2,3-dihydroxy-3-methylpentanoate + NADP(+) = (S)-2-ethyl-2-hydroxy-3-oxobutanoate + NADPH + H(+) [RHEA:13493]
Step 3 of 4: dihydroxy-acid dehydratase (EC 4.2.1.9). Genes: FCULG_00011605 (A0A2T4H5P4), FCULG_00004834 (A0A2T4HBR2)
  (2R)-2,3-dihydroxy-3-methylbutanoate = 3-methyl-2-oxobutanoate + H2O [RHEA:24809]
  (2R,3R)-2,3-dihydroxy-3-methylpentanoate = (S)-3-methyl-2-oxopentanoate + H2O [RHEA:27694]

Not placed at a step:
Other members. Genes: FCULG_00001732 (A0A2T4GQ03)

Pathway: L-isoleucine biosynthesis (amino-acid biosynthesis) in Fusarium culmorum.
